# Protein biosynthesis > ribosome biogenesis > rRNA biosynthesis > post-transcriptional rRNA modification > methylation > C/D small nucleolar ribonucleoprotein (snoRNP) rRNA methylation complex > auxiliary assembly component NUFIP

Organism: Allium sativum
Source: MapMan bin assignment (PLAZA 5.0)

Genes assigned to this bin (2):
- Asa0G01843
- Asa0G03977

Identifier: 17.1.1.2.1.5.5
Parent bin: Protein biosynthesis > ribosome biogenesis > rRNA biosynthesis > post-transcriptional rRNA modification > methylation > C/D small nucleolar ribonucleoprotein (snoRNP) rRNA methylation complex
